AGORA2 Lactobacillus gasseri MV 22: Fatty acid synthesis
Organism: Lactobacillus gasseri MV 22
88 reactions and 1 gene.
Reactions are grouped by the subsystem they have in other AGORA2 strains.

reaction | equation | compartment | EC | gene rule | PMID
3OAR10M11: 10-methyl-3-oxo-undecanoyl-ACPNADP+ oxidoreductase | 10-methyl-3-oxo-undecanoyl-ACP + H+ + NADPH <=> 10-methyl-3-hydroxy-undecanoyl-ACP + NADP+ | cytoplasm | 1.1.1.100 | Lactobacillus_gasseri_MV_22__.RAST.CDS.498 | -
3OAR12M13: 12-methyl-3-oxo-tridecanoyl-ACPNADP+ oxidoreductase | 12-methyl-3-oxo-tridecanoyl-ACP + H+ + NADPH <=> 12-methyl-3-hydroxy-tridecanoyl-ACP + NADP+ | cytoplasm | 1.1.1.100 | Lactobacillus_gasseri_MV_22__.RAST.CDS.498 | -
3OAR14M15: 14-methyl-3-oxo-pentadecanoyl-ACPNADP+ oxidoreductase | 14-methyl-3-oxo-pentadecanoyl-ACP + H+ + NADPH <=> 14-methyl-3-hydroxy-pentadecanoyl-ACP + NADP+ | cytoplasm | 1.1.1.100 | Lactobacillus_gasseri_MV_22__.RAST.CDS.498 | -
3OAR4M5: 4-methyl-3-oxo-pentanoyl-ACPNADP+ oxidoreductase | 4-methyl-3-oxo-pentanoyl-ACP + H+ + NADPH <=> 4-methyl-3-hydroxy-pentanoyl-ACP + NADP+ | cytoplasm | 1.1.1.100 | Lactobacillus_gasseri_MV_22__.RAST.CDS.498 | -
3OAR6M7: 6-methyl-3-oxo-heptanoyl-ACPNADP+ oxidoreductase | 6-methyl-3-oxo-heptanoyl-ACP + H+ + NADPH <=> 6-methyl-3-hydroxy-heptanoyl-ACP + NADP+ | cytoplasm | 1.1.1.100 | Lactobacillus_gasseri_MV_22__.RAST.CDS.498 | -
3OAR8M9: 8-methyl-3-oxo-nonanoyl-ACPNADP+ oxidoreductase | 8-methyl-3-oxo-nonanoyl-ACP + H+ + NADPH <=> 8-methyl-3-hydroxy-nonanoyl-ACP + NADP+ | cytoplasm | 1.1.1.100 | Lactobacillus_gasseri_MV_22__.RAST.CDS.498 | -
3HAD100: 3-hydroxyacyl-[acyl-carrier-protein] dehydratase (n-C10:0) | (R)-3-Hydroxydecanoyl-[acyl-carrier protein] => H2O + trans-Dec-2-enoyl-[acyl-carrier protein] | cytoplasm | 4.2.1.59 | - | -
EAR100x: enoyl-[acyl-carrier-protein] reductase (NADH) (n-C10:0) | H+ + NADH + trans-Dec-2-enoyl-[acyl-carrier protein] => Decanoyl-ACP (n-C10:0ACP) + NAD+ | cytoplasm | 1.3.1.9 | - | -
3OAS120: 3-oxoacyl-[acyl-carrier-protein] synthase (n-C12:0) | Decanoyl-ACP (n-C10:0ACP) + H+ + Malonyl-[acyl-carrier protein] => 3-Oxododecanoyl-[acyl-carrier protein] + acyl carrier protein + CO2 | cytoplasm | 2.3.1.41 | - | -
3OAR120: 3-oxoacyl-[acyl-carrier-protein] reductase (n-C12:0) | 3-Oxododecanoyl-[acyl-carrier protein] + H+ + NADPH <=> (R)-3-Hydroxydodecanoyl-[acyl-carrier protein] + NADP+ | cytoplasm | 1.1.1.100 | Lactobacillus_gasseri_MV_22__.RAST.CDS.498 | -
3HAD120: 3-hydroxyacyl-[acyl-carrier-protein] dehydratase (n-C12:0) | (R)-3-Hydroxydodecanoyl-[acyl-carrier protein] => H2O + trans-Dodec-2-enoyl-[acyl-carrier protein] | cytoplasm | 4.2.1.59 | - | -
EAR120x: enoyl-[acyl-carrier-protein] reductase (NADH) (n-C12:0) | H+ + NADH + trans-Dodec-2-enoyl-[acyl-carrier protein] => Dodecanoyl-ACP (n-C12:0ACP) + NAD+ | cytoplasm | 1.3.1.9 | - | -
3OAS140: 3-oxoacyl-[acyl-carrier-protein] synthase (n-C14:0) | Dodecanoyl-ACP (n-C12:0ACP) + H+ + Malonyl-[acyl-carrier protein] => 3-Oxotetradecanoyl-[acyl-carrier protein] + acyl carrier protein + CO2 | cytoplasm | 2.3.1.41 | - | -
3OAR140: 3-oxoacyl-[acyl-carrier-protein] reductase (n-C14:0) | 3-Oxotetradecanoyl-[acyl-carrier protein] + H+ + NADPH <=> (R)-3-Hydroxytetradecanoyl-[acyl-carrier protein] + NADP+ | cytoplasm | 1.1.1.100 | Lactobacillus_gasseri_MV_22__.RAST.CDS.498 | -
3HAD140: 3-hydroxyacyl-[acyl-carrier-protein] dehydratase (n-C14:0) | (R)-3-Hydroxytetradecanoyl-[acyl-carrier protein] => H2O + trans-Tetradec-2-enoyl-[acyl-carrier protein] | cytoplasm | 4.2.1.59 | - | -
EAR140x: enoyl-[acyl-carrier-protein] reductase (NADH) (n-C14:0) | H+ + NADH + trans-Tetradec-2-enoyl-[acyl-carrier protein] => Myristoyl-ACP (n-C14:0ACP) + NAD+ | cytoplasm | 1.3.1.9 | - | -
3OAS160: 3-oxoacyl-[acyl-carrier-protein] synthase (n-C16:0) | H+ + Malonyl-[acyl-carrier protein] + Myristoyl-ACP (n-C14:0ACP) => 3-Oxohexadecanoyl-[acyl-carrier protein] + acyl carrier protein + CO2 | cytoplasm | 2.3.1.41 | - | -
3OAR160: 3-oxoacyl-[acyl-carrier-protein] reductase (n-C16:0) | 3-Oxohexadecanoyl-[acyl-carrier protein] + H+ + NADPH <=> R-3-hydroxypalmitoyl-[acyl-carrier protein] + NADP+ | cytoplasm | 1.1.1.100 | Lactobacillus_gasseri_MV_22__.RAST.CDS.498 | -
3HAD160: 3-hydroxyacyl-[acyl-carrier-protein] dehydratase (n-C16:0) | R-3-hydroxypalmitoyl-[acyl-carrier protein] => H2O + trans-Hexadec-2-enoyl-[acyl-carrier protein] | cytoplasm | 4.2.1.59 | - | -
EAR160x: enoyl-[acyl-carrier-protein] reductase (NADH) (n-C16:0) | H+ + NADH + trans-Hexadec-2-enoyl-[acyl-carrier protein] => NAD+ + Palmitoyl-ACP (n-C16:0ACP) | cytoplasm | 1.3.1.9 | - | -
3OAS180: 3-oxoacyl-[acyl-carrier-protein] synthase (n-C18:0) | H+ + Malonyl-[acyl-carrier protein] + Palmitoyl-ACP (n-C16:0ACP) => 3-Oxooctadecanoyl-[acyl-carrier protein] + acyl carrier protein + CO2 | cytoplasm | 2.3.1.41 | - | -
3OAR180: 3-oxoacyl-[acyl-carrier-protein] reductase (n-C18:0) | 3-Oxooctadecanoyl-[acyl-carrier protein] + H+ + NADPH <=> (R)-3-Hydroxyoctadecanoyl-[acyl-carrier protein] + NADP+ | cytoplasm | 1.1.1.100 | Lactobacillus_gasseri_MV_22__.RAST.CDS.498 | -
3HAD180: 3-hydroxyacyl-[acyl-carrier-protein] dehydratase (n-C18:0) | (R)-3-Hydroxyoctadecanoyl-[acyl-carrier protein] => H2O + trans-octadec-2-enoyl-[acyl-carrier protein] | cytoplasm | 4.2.1.59 | - | -
EAR180x: enoyl-[acyl-carrier-protein] reductase (NADH) (n-C18:0) | H+ + NADH + trans-octadec-2-enoyl-[acyl-carrier protein] => NAD+ + Octadecanoyl-ACP (n-C18:0ACP) | cytoplasm | 1.3.1.9 | - | -
C180SNrev: Fatty acid biosynthesis (n-C18:0), reversed | 7 acyl carrier protein + 7 CO2 + 8 H2O + 16 NADP+ + Octadecanoyl-ACP (n-C18:0ACP) => Acetoacetyl-ACP + 23 H+ + 7 Malonyl-[acyl-carrier protein] + 16 NADPH | cytoplasm | - | - | -
3OAR40: 3-oxoacyl-[acyl-carrier-protein] reductase (n-C4:0) | Acetoacetyl-ACP + H+ + NADPH <=> (3R)-3-Hydroxyacyl-[acyl-carrier protein] + NADP+ | cytoplasm | 1.1.1.100 | Lactobacillus_gasseri_MV_22__.RAST.CDS.498 | -
3HAD40: 3-hydroxyacyl-[acyl-carrier-protein] dehydratase (n-C4:0) | (3R)-3-Hydroxyacyl-[acyl-carrier protein] => But-2-enoyl-[acyl-carrier protein] + H2O | cytoplasm | 4.2.1.59 | - | -
EAR40x: enoyl-[acyl-carrier-protein] reductase (NADH) (n-C4:0) | But-2-enoyl-[acyl-carrier protein] + H+ + NADH => Butyryl-ACP (n-C4:0ACP) + NAD+ | cytoplasm | 1.3.1.9 | - | -
3OAS60: 3-oxoacyl-[acyl-carrier-protein] synthase (n-C6:0) | Butyryl-ACP (n-C4:0ACP) + H+ + Malonyl-[acyl-carrier protein] => 3-Oxohexanoyl-[acyl-carrier protein] + acyl carrier protein + CO2 | cytoplasm | 2.3.1.41 | - | -
3OAR60: 3-oxoacyl-[acyl-carrier-protein] reductase (n-C6:0) | 3-Oxohexanoyl-[acyl-carrier protein] + H+ + NADPH <=> (R)-3-Hydroxyhexanoyl-[acyl-carrier protein] + NADP+ | cytoplasm | 1.1.1.100 | Lactobacillus_gasseri_MV_22__.RAST.CDS.498 | -
3HAD60: 3-hydroxyacyl-[acyl-carrier-protein] dehydratase (n-C6:0) | (R)-3-Hydroxyhexanoyl-[acyl-carrier protein] => H2O + trans-Hex-2-enoyl-[acyl-carrier protein] | cytoplasm | 4.2.1.59 | - | -
EAR60x: enoyl-[acyl-carrier-protein] reductase (NADH) (n-C6:0) | H+ + NADH + trans-Hex-2-enoyl-[acyl-carrier protein] => Hexanoyl-ACP (n-C6:0ACP) + NAD+ | cytoplasm | 1.3.1.9 | - | -
3OAS80: 3-oxoacyl-[acyl-carrier-protein] synthase (n-C8:0) | H+ + Hexanoyl-ACP (n-C6:0ACP) + Malonyl-[acyl-carrier protein] => 3-Oxooctanoyl-[acyl-carrier protein] + acyl carrier protein + CO2 | cytoplasm | 2.3.1.41 | - | -
3OAR80: 3-oxoacyl-[acyl-carrier-protein] reductase (n-C8:0) | 3-Oxooctanoyl-[acyl-carrier protein] + H+ + NADPH <=> (R)-3-Hydroxyoctanoyl-[acyl-carrier protein] + NADP+ | cytoplasm | 1.1.1.100 | Lactobacillus_gasseri_MV_22__.RAST.CDS.498 | -
3HAD80: 3-hydroxyacyl-[acyl-carrier-protein] dehydratase (n-C8:0) | (R)-3-Hydroxyoctanoyl-[acyl-carrier protein] => H2O + trans-Oct-2-enoyl-[acyl-carrier protein] | cytoplasm | 4.2.1.59 | - | -
EAR80x: enoyl-[acyl-carrier-protein] reductase (NADH) (n-C8:0) | H+ + NADH + trans-Oct-2-enoyl-[acyl-carrier protein] => NAD+ + Octanoyl-ACP (n-C8:0ACP) | cytoplasm | 1.3.1.9 | - | -
3OAS100: 3-oxoacyl-[acyl-carrier-protein] synthase (n-C10:0) | H+ + Malonyl-[acyl-carrier protein] + Octanoyl-ACP (n-C8:0ACP) => 3-Oxodecanoyl-[acyl-carrier protein] + acyl carrier protein + CO2 | cytoplasm | 2.3.1.41 | - | -
3OAR100: 3-oxoacyl-[acyl-carrier-protein] reductase (n-C10:0) | 3-Oxodecanoyl-[acyl-carrier protein] + H+ + NADPH <=> (R)-3-Hydroxydecanoyl-[acyl-carrier protein] + NADP+ | cytoplasm | 1.1.1.100 | Lactobacillus_gasseri_MV_22__.RAST.CDS.498 | -
AACPS6: acyl-[acyl-carrier-protein] synthetase  (n-C18:0) | acyl carrier protein + ATP + octadecanoate (n-C18:0) => AMP + Octadecanoyl-ACP (n-C18:0ACP) + Diphosphate | cytoplasm | 6.2.1.20 | - | -
3OAS10M12: 10-methyl-dodecanoyl-ACPmalonyl-[acyl-carrier-protein] C-acyltransferase (decarboxylating) | 10-methyl-dodecanoyl-ACP + H+ + Malonyl-[acyl-carrier protein] => 12-methyl-3-oxo-tetra-decanoyl-ACP + acyl carrier protein + CO2 | cytoplasm | 2.3.1.41 | - | -
3OAR12M14: 12-methyl-3-oxo-tetra-decanoyl-ACPNADP+ oxidoreductase | 12-methyl-3-oxo-tetra-decanoyl-ACP + H+ + NADPH <=> 12-methyl-3-hydroxy-tetra-decanoyl-ACP + NADP+ | cytoplasm | 1.1.1.100 | Lactobacillus_gasseri_MV_22__.RAST.CDS.498 | -
3HAD12M14: 12-methyl-3-hydroxy-tetra-decanoyl-ACP hydro-lyase | 12-methyl-3-hydroxy-tetra-decanoyl-ACP => 12-methyl-trans-tetra-dec-2-enoyl-ACP + H2O | cytoplasm | 4.2.1.59 | - | -
EAR12M14x: 12-methyl-trans-tetra-dec-2-enoyl-ACPNAD+ oxidoreductase (A-specific) | 12-methyl-trans-tetra-dec-2-enoyl-ACP + H+ + NADH => 12-methyl-tetra-decanoyl-ACP + NAD+ | cytoplasm | 1.3.1.9 | - | -
3OAS12M14: 12-methyl-tetra-decanoyl-ACPmalonyl-[acyl-carrier-protein] C-acyltransferase (decarboxylating) | 12-methyl-tetra-decanoyl-ACP + H+ + Malonyl-[acyl-carrier protein] => 14-methyl-3-oxo-hexa-decanoyl-ACP + acyl carrier protein + CO2 | cytoplasm | 2.3.1.41 | - | -
3OAR14M16: 14-methyl-3-oxo-hexa-decanoyl-ACPNADP+ oxidoreductase | 14-methyl-3-oxo-hexa-decanoyl-ACP + H+ + NADPH <=> 14-methyl-3-hydroxy-hexa-decanoyl-ACP + NADP+ | cytoplasm | 1.1.1.100 | Lactobacillus_gasseri_MV_22__.RAST.CDS.498 | -
3HAD14M16: 14-methyl-3-hydroxy-hexa-decanoyl-ACP hydro-lyase | 14-methyl-3-hydroxy-hexa-decanoyl-ACP => 14-methyl-trans-hexa-dec-2-enoyl-ACP + H2O | cytoplasm | 4.2.1.59 | - | -
EAR14M16: 14mtpalm2eACP[c][e]:nad[c]P+ oxidoreductase (A-specific) | 14-methyl-trans-hexa-dec-2-enoyl-ACP + H+ + NADPH => 14-methyl-hexa-decanoyl-ACP + NADP+ | cytoplasm | 1.3.1.10 | - | -
3OAS11M12: 11-methyl-dodecanoyl-ACPmalonyl-[acyl-carrier-protein] C-acyltransferase (decarboxylating) | 11-methyl-dodecanoyl-ACP + H+ + Malonyl-[acyl-carrier protein] => 13-methyl-3-oxo-tetra-decanoyl-ACP + acyl carrier protein + CO2 | cytoplasm | 2.3.1.41 | - | -
3OAR13M14: 13-methyl-3-oxo-tetra-decanoyl-ACPNADP+ oxidoreductase | 13-methyl-3-oxo-tetra-decanoyl-ACP + H+ + NADPH <=> 13-methyl-3-hydroxy-tetra-decanoyl-ACP + NADP+ | cytoplasm | 1.1.1.100 | Lactobacillus_gasseri_MV_22__.RAST.CDS.498 | -
3HAD13M14: 13-methyl-3-hydroxy-tetra-decanoyl-ACP hydro-lyase | 13-methyl-3-hydroxy-tetra-decanoyl-ACP => 13-methyl-trans-tetra-dec-2-enoyl-ACP + H2O | cytoplasm | 4.2.1.59 | - | -
EAR13M14x: 13-methyl-trans-tetra-dec-2-enoyl-ACPNAD+ oxidoreductase (A-specific) | 13-methyl-trans-tetra-dec-2-enoyl-ACP + H+ + NADH => 13-methyl-tetra-decanoyl-ACP + NAD+ | cytoplasm | 1.3.1.9 | - | -
3OAS13M14: 13-methyl-tetra-decanoyl-ACPmalonyl-[acyl-carrier-protein] C-acyltransferase (decarboxylating) | 13-methyl-tetra-decanoyl-ACP + H+ + Malonyl-[acyl-carrier protein] => 15-methyl-3-oxo-hexa-decanoyl-ACP + acyl carrier protein + CO2 | cytoplasm | 2.3.1.41 | - | -
3OAR15M16: 15-methyl-3-oxo-hexa-decanoyl-ACPNADP+ oxidoreductase | 15-methyl-3-oxo-hexa-decanoyl-ACP + H+ + NADPH <=> 15-methyl-3-hydroxy-hexa-decanoyl-ACP + NADP+ | cytoplasm | 1.1.1.100 | Lactobacillus_gasseri_MV_22__.RAST.CDS.498 | -
3HAD15M16: 15-methyl-3-hydroxy-hexa-decanoyl-ACP hydro-lyase | 15-methyl-3-hydroxy-hexa-decanoyl-ACP => 15-methyl-trans-hexa-dec-2-enoyl-ACP + H2O | cytoplasm | 4.2.1.59 | - | -
EAR15M16: 15mtpalm2eACP[c][e]:nad[c]P+ oxidoreductase (A-specific) | 15-methyl-trans-hexa-dec-2-enoyl-ACP + H+ + NADPH => 15-methyl-hexa-decanoyl-ACP + NADP+ | cytoplasm | 1.3.1.10 | - | -
3OAS3M4: 3-methylbutanoyl-ACPmalonyl-[acyl-carrier-protein] C-acyltransferase (decarboxylating) | 3-methylbutanoyl-ACP,isovaleryl-ACP + H+ + Malonyl-[acyl-carrier protein] => 5-methyl-3-oxo-hexanoyl-ACP + acyl carrier protein + CO2 | cytoplasm | 2.3.1.41 | - | -
3OAR5M6: 5-methyl-3-oxo-hexanoyl-ACPNADP+ oxidoreductase | 5-methyl-3-oxo-hexanoyl-ACP + H+ + NADPH <=> 5-methyl-3-hydroxy-hexanoyl-ACP + NADP+ | cytoplasm | 1.1.1.100 | Lactobacillus_gasseri_MV_22__.RAST.CDS.498 | -
3HAD5M6: 5-methyl-3-hydroxy-hexanoyl-ACP hydro-lyase | 5-methyl-3-hydroxy-hexanoyl-ACP => 5-methyl-trans-hex-2-enoyl-ACP + H2O | cytoplasm | 4.2.1.59 | - | -
EAR5M6: 5mthex2eACP[c][e]:nad[c]P+ oxidoreductase (A-specific) | 5-methyl-trans-hex-2-enoyl-ACP + H+ + NADPH => 5-methyl-hexanoyl-ACP + NADP+ | cytoplasm | 1.3.1.10 | - | -
3OAS5M6: 5-methyl-hexanoyl-ACPmalonyl-[acyl-carrier-protein] C-acyltransferase (decarboxylating) | 5-methyl-hexanoyl-ACP + H+ + Malonyl-[acyl-carrier protein] => 7-methyl-3-oxo-octanoyl-ACP + acyl carrier protein + CO2 | cytoplasm | 2.3.1.41 | - | -
3OAR7M8: 7-methyl-3-oxo-octanoyl-ACPNADP+ oxidoreductase | 7-methyl-3-oxo-octanoyl-ACP + H+ + NADPH <=> 7-methyl-3-hydroxy-octanoyl-ACP + NADP+ | cytoplasm | 1.1.1.100 | Lactobacillus_gasseri_MV_22__.RAST.CDS.498 | -
3HAD7M8: 7-methyl-3-hydroxy-octanoyl-ACP hydro-lyase | 7-methyl-3-hydroxy-octanoyl-ACP => 7-methyl-trans-oct-2-enoyl-ACP + H2O | cytoplasm | 4.2.1.59 | - | -
EAR7M8: 7mtoct2eACP[c][e]:nad[c]P+ oxidoreductase (A-specific) | 7-methyl-trans-oct-2-enoyl-ACP + H+ + NADPH => 7-methyl-octanoyl-ACP + NADP+ | cytoplasm | 1.3.1.10 | - | -
3OAS7M8: 7-methyl-octanoyl-ACPmalonyl-[acyl-carrier-protein] C-acyltransferase (decarboxylating) | 7-methyl-octanoyl-ACP + H+ + Malonyl-[acyl-carrier protein] => 9-methyl-3-oxo-decanoyl-ACP + acyl carrier protein + CO2 | cytoplasm | 2.3.1.41 | - | -
3OAR9M10: 9-methyl-3-oxo-decanoyl-ACPNADP+ oxidoreductase | 9-methyl-3-oxo-decanoyl-ACP + H+ + NADPH <=> 9-methyl-3-hydroxy-decanoyl-ACP + NADP+ | cytoplasm | 1.1.1.100 | Lactobacillus_gasseri_MV_22__.RAST.CDS.498 | -
3HAD9M10: 9-methyl-3-hydroxy-decanoyl-ACP hydro-lyase | 9-methyl-3-hydroxy-decanoyl-ACP => 9-methyl-trans-dec-2-enoyl-ACP + H2O | cytoplasm | 4.2.1.59 | - | -
EAR9M10x: 9-methyl-trans-dec-2-enoyl-ACPNAD+ oxidoreductase (A-specific) | 9-methyl-trans-dec-2-enoyl-ACP + H+ + NADH => 9-methyl-decanoyl-ACP + NAD+ | cytoplasm | 1.3.1.9 | - | -
3OAS9M10: 9-methyl-decanoyl-ACPmalonyl-[acyl-carrier-protein] C-acyltransferase (decarboxylating) | 9-methyl-decanoyl-ACP + H+ + Malonyl-[acyl-carrier protein] => 11-methyl-3-oxo-dodecanoyl-ACP + acyl carrier protein + CO2 | cytoplasm | 2.3.1.41 | - | -
3OAR11M12: 11-methyl-3-oxo-dodecanoyl-ACPNADP+ oxidoreductase | 11-methyl-3-oxo-dodecanoyl-ACP + H+ + NADPH <=> 11-methyl-3-hydroxy-dodecanoyl-ACP + NADP+ | cytoplasm | 1.1.1.100 | Lactobacillus_gasseri_MV_22__.RAST.CDS.498 | -
3HAD11M12: 11-methyl-3-hydroxy-dodecanoyl-ACP hydro-lyase | 11-methyl-3-hydroxy-dodecanoyl-ACP => 11-methyl-trans-dodec-2-enoyl-ACP + H2O | cytoplasm | 4.2.1.59 | - | -
EAR11M12x: 11-methyl-trans-dodec-2-enoyl-ACPNAD+ oxidoreductase (A-specific) | 11-methyl-trans-dodec-2-enoyl-ACP + H+ + NADH => 11-methyl-dodecanoyl-ACP + NAD+ | cytoplasm | 1.3.1.9 | - | -
3OAS4M3O6: 4-methyl-3-oxo-hexanoyl-ACPmalonyl-[acyl-carrier-protein] C-acyltransferase (decarboxylating) | 2-methylbutanoyl-ACP,2-methylbutyryl-ACP + H+ + Malonyl-[acyl-carrier protein] => 4-methyl-3-oxo-hexanoyl-ACP + acyl carrier protein + CO2 | cytoplasm | 2.3.1.41 | - | -
3OAR4M6: 4-methyl-3-oxo-hexanoyl-ACPNADP+ oxidoreductase | 4-methyl-3-oxo-hexanoyl-ACP + H+ + NADPH <=> 4-methyl-3-hydroxy-hexanoyl-ACP + NADP+ | cytoplasm | 1.1.1.100 | Lactobacillus_gasseri_MV_22__.RAST.CDS.498 | -
3HAD4M6: 4-methyl-3-hydroxy-hexanoyl-ACP hydro-lyase | 4-methyl-3-hydroxy-hexanoyl-ACP => 4-methyl-trans-hex-2-enoyl-ACP + H2O | cytoplasm | 4.2.1.59 | - | -
EAR4M6: 4mthex2eACP[c][e]:nad[c]P+ oxidoreductase (A-specific) | 4-methyl-trans-hex-2-enoyl-ACP + H+ + NADPH => 4-methyl-hexanoyl-ACP + NADP+ | cytoplasm | 1.3.1.10 | - | -
3OAS4M6: 4-methyl-hexanoyl-ACPmalonyl-[acyl-carrier-protein] C-acyltransferase (decarboxylating) | 4-methyl-hexanoyl-ACP + H+ + Malonyl-[acyl-carrier protein] => 6-methyl-3-oxo-octanoyl-ACP + acyl carrier protein + CO2 | cytoplasm | 2.3.1.41 | - | -
3OAR6M8: 6-methyl-3-oxo-octanoyl-ACPNADP+ oxidoreductase | 6-methyl-3-oxo-octanoyl-ACP + H+ + NADPH <=> 6-methyl-3-hydroxy-octanoyl-ACP + NADP+ | cytoplasm | 1.1.1.100 | Lactobacillus_gasseri_MV_22__.RAST.CDS.498 | -
3HAD6M8: 6-methyl-3-hydroxy-octanoyl-ACP hydro-lyase | 6-methyl-3-hydroxy-octanoyl-ACP => 6-methyl-trans-oct-2-enoyl-ACP + H2O | cytoplasm | 4.2.1.59 | - | -
EAR6M8x: 6-methyl-trans-oct-2-enoyl-ACPNAD+ oxidoreductase (A-specific) | 6-methyl-trans-oct-2-enoyl-ACP + H+ + NADH => 6-methyl-octanoyl-ACP + NAD+ | cytoplasm | 1.3.1.9 | - | -
3OAS6M8: 6-methyl-octanoyl-ACPmalonyl-[acyl-carrier-protein] C-acyltransferase (decarboxylating) | 6-methyl-octanoyl-ACP + H+ + Malonyl-[acyl-carrier protein] => 8-methyl-3-oxo-decanoyl-ACP + acyl carrier protein + CO2 | cytoplasm | 2.3.1.41 | - | -
3OAR8M10: 8-methyl-3-oxo-decanoyl-ACPNADP+ oxidoreductase | 8-methyl-3-oxo-decanoyl-ACP + H+ + NADPH <=> 8-methyl-3-hydroxy-decanoyl-ACP + NADP+ | cytoplasm | 1.1.1.100 | Lactobacillus_gasseri_MV_22__.RAST.CDS.498 | -
3HAD8M10: 8-methyl-3-hydroxy-decanoyl-ACP hydro-lyase | 8-methyl-3-hydroxy-decanoyl-ACP => 8-methyl-trans-dec-2-enoyl-ACP + H2O | cytoplasm | 4.2.1.59 | - | -
EAR8M10x: 8-methyl-trans-dec-2-enoyl-ACPNAD+ oxidoreductase (A-specific) | 8-methyl-trans-dec-2-enoyl-ACP + H+ + NADH => 8-methyl-decanoyl-ACP + NAD+ | cytoplasm | 1.3.1.9 | - | -
3OAS8M10: 8-methyl-decanoyl-ACPmalonyl-[acyl-carrier-protein] C-acyltransferase (decarboxylating) | 8-methyl-decanoyl-ACP + H+ + Malonyl-[acyl-carrier protein] => 10-methyl-3-oxo-dodecanoyl-ACP + acyl carrier protein + CO2 | cytoplasm | 2.3.1.41 | - | -
3OAR10M12: 10-methyl-3-oxo-dodecanoyl-ACPNADP+ oxidoreductase | 10-methyl-3-oxo-dodecanoyl-ACP + H+ + NADPH <=> 10-methyl-3-hydroxy-dodecanoyl-ACP + NADP+ | cytoplasm | 1.1.1.100 | Lactobacillus_gasseri_MV_22__.RAST.CDS.498 | -
3HAD10M12: 10-methyl-3-hydroxy-dodecanoyl-ACP hydro-lyase | 10-methyl-3-hydroxy-dodecanoyl-ACP => 10-methyl-trans-dodec-2-enoyl-ACP + H2O | cytoplasm | 4.2.1.59 | - | -
EAR10M12: 10mtddec2eACP[c][e]:nad[c]P+ oxidoreductase (A-specific) | 10-methyl-trans-dodec-2-enoyl-ACP + H+ + NADPH => 10-methyl-dodecanoyl-ACP + NADP+ | cytoplasm | 1.3.1.10 | - | -
KAS14: beta-ketoacyl-ACP synthase | Acetyl-ACP + H+ + Malonyl-[acyl-carrier protein] => acyl carrier protein + Acetoacetyl-ACP + CO2 | cytoplasm | 2.3.1.41 | - | -